KBase model GCF_000230955.2: Folate biosynthesis
Organism: Halobacterium sp. DL1
11 reactions and 6 genes.
The model file names no subsystems; reactions are grouped by the subsystem or pathway that their identifiers have in BiGG, VMH, KEGG or MetaCyc, so a group may be only a fragment of its pathway.

reaction | equation | compartment | EC | gene rule | PMID
rxn01257_c0: chorismate:L-glutamine aminotransferase | L-Glutamine + Chorismate <=> L-Glutamate + ADC | cytosol | 2.6.1.85 | HALDL1_RS04335 or trpG [HALDL1_RS11075] or pabB [HALDL1_RS04330] | -
rxn01603_c0: 7,8-dihydropteroate:L-glutamate ligase (ADP-forming) | ATP + L-Glutamate + Dihydropteroate => ADP + Phosphate + H+ + Dihydrofolate | cytosol | 6.3.2.12, 6.3.2.17 | - | -
rxn03841_c0: 4-amino-4-deoxychorismate pyruvate-lyase | ADC => Pyruvate + H+ + ABEE | cytosol | 4.1.3.38 | HALDL1_RS04340 | -
rxn02201_c0: 2-amino-4-hydroxy-6-hydroxymethyl-7,8-dihydropteridine-diphosphate:4-aminobenzoate 2-amino-4-hydroxydihydropteridine-6-methenyltransferase | ABEE + 2-Amino-4-hydroxy-6-hydroxymethyl-7-8-dihydropteridinediphosphate => PPi + H+ + Dihydropteroate | cytosol | 2.5.1.15 | folP [HALDL1_RS04485] | -
rxn02200_c0: 2-amino-4-hydroxy-6-hydroxymethyl-7,8-dihydropteridine:4-aminobenzoate 2-amino-4-hydroxydihydropteridine-6-methenyltransferase | ABEE + 6-hydroxymethyl dihydropterin <=> H2O + Dihydropteroate | cytosol | 2.5.1.15 | folP [HALDL1_RS04485] | -
rxn00302_c0: GTP 8,9-hydrolase | H2O + GTP => Formamidopyrimidine nucleoside triphosphate | cytosol | 3.5.4.16 | mptA [HALDL1_RS12535] | -
rxn03419_c0: formamidopyrimidine nucleoside triphosphate amidohydrolase | H2O + Formamidopyrimidine nucleoside triphosphate <=> Formate + H+ + 2,5-Diaminopyrimidine nucleoside triphosphate | cytosol | 3.5.4.16 | mptA [HALDL1_RS12535] | -
rxn03421_c0: 2,5-Diaminopyrimidine nucleoside triphosphate mutase | 2,5-Diaminopyrimidine nucleoside triphosphate <=> 2,5-Diamino-6-(5'-triphosphoryl-3',4'-trihydroxy-2'-oxopentyl)- amino-4-oxopyrimidine | cytosol | 3.5.4.16 | mptA [HALDL1_RS12535] | -
rxn03174_c0: 2-Amino-4-hydroxy-6-(erythro-1,2,3-trihydroxypropyl) dihydropteridine triphosphate hydrolase | 2,5-Diamino-6-(5'-triphosphoryl-3',4'-trihydroxy-2'-oxopentyl)- amino-4-oxopyrimidine => H2O + 7,8-Dihydroneopterin 3'-triphosphate | cytosol | 3.5.4.16 | mptA [HALDL1_RS12535] | -
rxn03167_c0: 2-Amino-4-hydroxy-6-(erythro-1,2,3-trihydroxypropyl) dihydropteridine triphosphate phosphohydrolase (alkaline optimum) | 3 H2O + 7,8-Dihydroneopterin 3'-triphosphate => 3 Phosphate + 3 H+ + Dihydroneopterin | cytosol | 3.1.3.1 | - | -
rxn02504_c0: 2-amino-4-hydroxy-6-(D-erythro-1,2,3-trihydroxypropyl)-7,8-dihydropteridine glycolaldehyde-lyase | Dihydroneopterin => Glycolaldehyde + 6-hydroxymethyl dihydropterin | cytosol | 4.1.2.25 | - | -